EMBL GEMs Lentibacillus jeotgali Grbi: Glycine, serine and threonine metabolism
Organism: Lentibacillus jeotgali Grbi
4 reactions and 4 genes.
The model file names no subsystems; reactions are grouped by the subsystem or pathway that their identifiers have in BiGG, VMH, KEGG or MetaCyc, so a group may be only a fragment of its pathway.

1. Betaine-aldehyde dehydrogenase (BETALDHx), EC 1.2.1.8
   Betaine aldehyde + H2O + NAD+ -> Glycine betaine + 2 H+ + NADH  (cytosol)
   Genes: WP_010529728.1 or WP_010531933.1

2. Betaine-homocysteine S-methyltransferase (BHMT), EC 2.1.1.5
   Glycine betaine + L-Homocysteine -> L-Methionine + N,N-Dimethylglycine  (cytosol)

3. DMGDH
   FAD + H2O + N,N-Dimethylglycine <-> FADH2 + Formaldehyde + Sarcosine  (cytosol)

4. Glycine-cleavage complex (GCCa), EC 1.4.4.2
   Glycine + H+ + Lipoylprotein -> CO2 + S Aminomethyldihydrolipoylprotein  (cytosol)
   Genes: WP_010530970.1 and WP_010530971.1